Biotin biosynthesis in Formivibrio citricus

Class: Cofactor biosynthesis. Proteins placed by automatic annotation (unreviewed entries).

Sub-pathway: 7,8-diaminononanoate from 8-amino-7-oxononanoate (SAM route)
Step 1 of 1: adenosylmethionine--8-amino-7-oxononanoate transaminase (EC 2.6.1.62). Genes: bioA (SAMN05660284_00373, A0A1I4VTP4)
  (8S)-8-amino-7-oxononanoate + S-adenosyl-L-methionine = S-adenosyl-4-methylsulfanyl-2-oxobutanoate + (7R,8S)-7,8-diammoniononanoate [RHEA:16861]

Sub-pathway: biotin from 7,8-diaminononanoate
Step 1 of 2: dethiobiotin synthase (EC 6.3.3.3). Genes: bioD (SAMN05660284_01700, A0A1I4ZSK1)
  (7R,8S)-7,8-diammoniononanoate + CO2 + ATP = (4R,5S)-dethiobiotin + ADP + phosphate + 3 H(+) [RHEA:15805]
Step 2 of 2: biotin synthase (EC 2.8.1.6). Genes: bioB (SAMN05660284_00354, A0A1I4VRX6), bioB (SAMN05660284_02157, A0A1I5BGH3)
  (4R,5S)-dethiobiotin + (sulfur carrier)-SH + 2 reduced [2Fe-2S]-[ferredoxin] + 2 S-adenosyl-L-methionine = (sulfur carrier)-H + biotin + 2 5'-deoxyadenosine + 2 L-methionine + 2 oxidized [2Fe-2S]-[ferredoxin] [RHEA:22060]

Not placed at a step:
Member: malonyl-[acyl-carrier protein] O-methyltransferase (EC 2.1.1.197). Genes: bioC (SAMN05660284_01698, A0A1I4ZSJ0)
  malonyl-[ACP] + S-adenosyl-L-methionine = malonyl-[ACP] methyl ester + S-adenosyl-L-homocysteine [RHEA:17105]
Member: 8-amino-7-oxononanoate synthase (EC 2.3.1.47). Genes: bioF (SAMN05660284_01545, A0A1I4Z611)
  6-carboxyhexanoyl-[ACP] + L-alanine + H(+) = (8S)-8-amino-7-oxononanoate + holo-[ACP] + CO2 [RHEA:42288]
Member: pimeloyl-[acyl-carrier protein] methyl ester esterase (EC 3.1.1.85). Genes: bioH (SAMN05660284_01546, A0A1I4Z654)
  6-carboxyhexanoyl-[ACP] methyl ester + H2O = 6-carboxyhexanoyl-[ACP] + methanol + H(+) [RHEA:42700]
